A KEGG organism pathway
Organism: Legionella antarctica (Prokaryotes > Bacteria > other Gammaproteobacteria > Legionella)
Genes are placed on KEGG's reference pathway by orthology. The organism may not use every step.
Only part of this genome's gene assignments is listed here.

Genes:
* ligA (TUM19329_24790): DNA ligase [K01972; EC 6.5.1.2]
* dnaB (TUM19329_12670): replicative DNA helicase [K02314; EC 5.6.2.3]
* dnaG (TUM19329_07470): DNA primase [K02316; EC 2.7.7.101]
* polI (TUM19329_02050): DNA polymerase [K02335; EC 2.7.7.7]
* dnaE (TUM19329_24750): DNA-directed DNA polymerase [K02337; EC 2.7.7.7]
* TUM19329_00020: DNA polymerase III subunit beta [K02338; EC 2.7.7.7]
* holC (TUM19329_05730): DNA polymerase III subunit chi [K02339; EC 2.7.7.7]
* holA (TUM19329_16440): DNA polymerase III subunit delta [K02340; EC 2.7.7.7]
* holB (TUM19329_17070): DNA polymerase III subunit delta' [K02341; EC 2.7.7.7]
* dnaQ (TUM19329_16890): DNA polymerase III subunit epsilon [K02342; EC 2.7.7.7]
* TUM19329_35840: DNA polymerase III subunit epsilon [K02342; EC 2.7.7.7]
* dnaZX (TUM19329_32130): DNA polymerase III, subunit gamma and tau [K02343; EC 2.7.7.7]
* rnhA (TUM19329_16880): ribonuclease H [K03469; EC 3.1.26.4]
* rnhB (TUM19329_16790): ribonuclease HII [K03470; EC 3.1.26.4]

The pathway described above: DNA replication - Legionella antarctica
KEGG pathway lant03030
Class: Genetic Information Processing > Replication and repair

A complex network of interacting proteins and enzymes is required for DNA replication. Generally, DNA replication follows a multistep enzymatic pathway. At the DNA replication fork, a DNA helicase (DnaB or MCM complex) precedes the DNA synthetic machinery and unwinds the duplex parental DNA in cooperation with the SSB or RPA. On the leading strand, replication occurs continuously in a 5 to 3 direction, whereas on the lagging strand, DNA replication occurs discontinuously by synthesis and joining of short Okazaki fragments. In prokaryotes, the leading strand replication apparatus consists of a DNA polymerase (pol III core), a sliding clamp (beta), and a clamp loader (gamma delta complex). The DNA primase (DnaG) is needed to form RNA primers. Normally, during replication of the lagging-strand DNA template, an RNA primer is removed either by an RNase H or by the 5 to 3 exonuclease activity of DNA pol I, and the DNA ligase joins the Okazaki fragments. In eukaryotes, three DNA polymerases (alpha, delta, and epsilon) have been identified. DNA primase forms a permanent complex with DNA polymerase alpha. PCNA and RFC function as a clamp and a clamp loader. FEN 1 and RNase H1 remove the RNA from the Okazaki fragments and DNA ligase I joins the DNA.
